pAo_NRRL_5592 (panAsp-GEM): Beta-alanine metabolism
Organism: Aspergillus oryzae
7 reactions and 6 genes.

reaction | equation | compartment | EC | gene rule | PMID
r964: NAD-dependent aldehyde dehydrogenase | 4-aminobutanal + NAD(+) + H2O → gamma-aminobutyrate + NADH | cytoplasm | 1.2.1.3 | cluster_6840 or cluster_8012 or cluster_8702 | -
r966: NAD-dependent aldehyde dehydrogenase | 4-aminobutanal + NAD(+) + H2O → gamma-aminobutyrate + NADH | mitochondrion | 1.2.1.3 | cluster_8702 | -
r969: NAD-dependent aldehyde dehydrogenase | NAD(+) + (S)-lactaldehyde + H2O ⇌ (S)-lactate + NADH | cytoplasm | 1.2.1.3 | cluster_6840 or cluster_8012 or cluster_8702 | -
r971: NAD-dependent aldehyde dehydrogenase | (S)-lactaldehyde + NAD(+) + H2O ⇌ (S)-lactate + NADH | mitochondrion | 1.2.1.3 | cluster_8702 | -
r974: Dihydropyrimidine dehydrogenase (NADP) | NADPH + uracil → 5,6-dihydrouracil + NADP(+) | cytoplasm | 1.3.1.2 | - | -
r975: Dihydropyrimidinase | 5,6-dihydrouracil + H2O → N-carbamoyl-?-alanine | cytoplasm | 3.5.2.2 | cluster_404 or cluster_726 | -
r977: Beta-alanine synthase | N-carbamoyl-?-alanine + H2O → beta-alanine + CO2 + NH3 | cytoplasm | 3.5.1.6 | cluster_4266 | -